Carotenoid biosynthesis

Organism: Lupinus angustifolius
Source: Plant Reactome R-LAN-1119449; GO: carotenoid biosynthetic process (GO:0016117)

Inferred computationally, by protein orthology, from the curated rice pathway; names of forms and residue numbers follow that pathway's proteins.

Part of: Secondary metabolism

Steps, following the curated links (steps without a link are placed after those that make their inputs):

Reaction 1: Carotene 7,8-desaturase
Equation: O2 + hydrogen donor + neurosporene => hydrogen acceptor + trans-lycopene + H2O
Takes place in: plastid stroma
Catalysed by: Homologues of zeta-carotene desaturase (LOC_OS07G10490.1), 9,9'-di-cis-zeta-carotene desaturase activity (EC 1.3.5.6)
Where:
  trans-lycopene = lycopene
  Homologues of zeta-carotene desaturase (LOC_OS07G10490.1) = any of LOC109354942, LOC109336428, LOC109345421
Followed by: step 2

Reaction 2: trans-lycopene->gamma-carotene
Equation: trans-lycopene => gamma-carotene
Takes place in: plastid stroma
Catalysed by: LOC109358646
Followed by: step 3

Reaction 3: gamma-carotene->beta-carotene
Equation: gamma-carotene => beta-carotene
Takes place in: plastid stroma
Catalysed by: LOC109358646

Reaction 4: zeaxanthin+NAD(P)H+H++O2->antheraxanthin+NAD(P)++H2O
Equation: zeaxanthin + NAD(P)H + O2 + H+ => antheraxanthin + NAD(P)+ + H2O
Takes place in: plastid stroma
Where:
  NAD(P)H = any of NADH, NADPH
  NAD(P)+ = any of NAD+, NADP+
Followed by: step 5

Reaction 5: antheraxanthin+NAD(P)H+H++O2->violaxanthin+NAD(P)++H2O
Equation: antheraxanthin + NAD(P)H + O2 + H+ => violaxanthin + NAD(P)+ + H2O
Takes place in: plastid stroma
Catalysed by: Homologues of zeaxanthin epoxidase (LOC_OS04G37619.1), zeaxanthin epoxidase activity (EC 1.14.15.21)
Where:
  violaxanthin = all-trans-violaxanthin
  Homologues of zeaxanthin epoxidase (LOC_OS04G37619.1) = any of LOC109332775, LOC109348163
Followed by: step 6

Reaction 6: violaxanthin+L-ascorbate->antheraxanthin+L-dehydro-ascorbate+H2O
Equation: violaxanthin + L-ascorbate => antheraxanthin + L-dehydro-ascorbate + H2O
Takes place in: plastid stroma
Catalysed by: LOC109362307 [cytosol], violaxanthin de-epoxidase activity (EC 1.23.5.1)
Followed by: step 5

Reaction 7: Geranylgeranyl-diphosphate geranylgeranyltransferase
Equation: 2 geranylgeranyl diphosphate => prephytoene diphosphate + PPi
Takes place in: plastid stroma
Catalysed by: Homologues of phytoene synthase (LOC_OS06G51290.1), 15-cis-phytoene synthase activity
Where:
  geranylgeranyl diphosphate = 2-trans,6-trans,10-trans-geranylgeranyl diphosphate
  prephytoene diphosphate = (1R,2R,3R)-prephytoene diphosphate
  Homologues of phytoene synthase (LOC_OS06G51290.1) = any of LOC109339574, LOC109360474
Followed by: step 8

Reaction 8: prephytoene diphosphate->phytoene+diphosphate
Equation: prephytoene diphosphate => phytoene + PPi
Takes place in: plastid stroma
Catalysed by: Homologues of phytoene synthase (LOC_OS06G51290.1), 15-cis-phytoene synthase activity
Where:
  phytoene = all-trans-phytoene

Reaction 9: delta-carotene->alpha-carotene
Equation: delta-carotene => alpha-carotene
Takes place in: plastid stroma
Catalysed by: LOC109358646

Reaction 10: zeinoxanthin+NADPH+O2->lutein+NADP++H2O
Equation: zeinoxanthin + O2 + NADPH => lutein + H2O + NADP+
Takes place in: plastid stroma
Catalysed by: LOC109360988

Genes (10): LOC109332775, LOC109336428, LOC109339574, LOC109345421, LOC109348163, LOC109354942, LOC109358646, LOC109360474, LOC109360988, LOC109362307